Tyrosine, Tryptophan, and Phenylalanine Metabolism in Pseudoalteromonas prydzensis DSM 14232
Subsystem of EMBL GEMs Pseudoalteromonas prydzensis DSM 14232, a genome-scale metabolic model of Pseudoalteromonas prydzensis DSM 14232. It holds 19 reactions and 20 genes.
The model file names no subsystems; reactions are grouped by the subsystem or pathway that their identifiers have in BiGG, VMH, KEGG or MetaCyc, so a group may be only a fragment of its pathway.

1. 3-deoxy-D-arabino-heptulosonate 7-phosphate synthetase, EC 2.5.1.54
   D-Erythrose 4-phosphate + H2O + Phosphoenolpyruvate -> 2-Dehydro-3-deoxy-D-arabino-heptonate 7-phosphate + Phosphate  (cytosol)
   Genes: WP_064664851.1

2. 3-dehydroquinate synthase, EC 4.2.3.4
   2-Dehydro-3-deoxy-D-arabino-heptonate 7-phosphate -> 3-Dehydroquinate + Phosphate  (cytosol)
   Genes: WP_064667385.1

3. 3-dehydroquinate dehydratase, irreversible, EC 4.2.1.10
   3-Dehydroquinate -> 3-Dehydroshikimate + H2O  (cytosol)
   Genes: WP_064668203.1

4. Shikimate dehydrogenase, EC 1.1.1.282
   3-Dehydroshikimate + H+ + Nicotinamide adenine dinucleotide phosphate - reduced <-> Nicotinamide adenine dinucleotide phosphate + Shikimate  (cytosol)
   Genes: WP_064668290.1

5. Shikimate kinase, EC 2.7.1.71
   ATP + Shikimate -> ADP + H+ + Shikimate 5-phosphate  (cytosol)
   Genes: WP_016709531.1

6. 3-phosphoshikimate 1-carboxyvinyltransferase, EC 2.5.1.19
   Phosphoenolpyruvate + Shikimate 5-phosphate <-> 5-O-(1-Carboxyvinyl)-3-phosphoshikimate + Phosphate  (cytosol)
   Genes: WP_064666291.1

7. Chorismate synthase, EC 4.2.3.5
   5-O-(1-Carboxyvinyl)-3-phosphoshikimate -> Chorismate + Phosphate  (cytosol)
   Genes: WP_064667647.1

8. Anthranilate synthase, EC 4.1.3.27
   Chorismate + L-Glutamine -> Anthranilate + L-Glutamate + H+ + Pyruvate  (cytosol)
   Genes: (WP_064666082.1 and WP_064666084.1) or (WP_064666083.1 and WP_064666084.1)

9. Anthranilate phosphoribosyltransferase, EC 2.4.2.18
   Anthranilate + 5-Phospho-alpha-D-ribose 1-diphosphate -> Diphosphate + N-(5-Phospho-D-ribosyl)anthranilate  (cytosol)
   Genes: WP_064666082.1

10. Phosphoribosylanthranilate isomerase (irreversible), EC 5.3.1.24
   N-(5-Phospho-D-ribosyl)anthranilate -> 1-(2-Carboxyphenylamino)-1-deoxy-D-ribulose 5-phosphate  (cytosol)
   Genes: WP_064666081.1

11. Indole-3-glycerol-phosphate synthase, EC 4.1.1.48
   1-(2-Carboxyphenylamino)-1-deoxy-D-ribulose 5-phosphate + H+ -> C'-(3-Indolyl)-glycerol 3-phosphate + CO2 + H2O  (cytosol)
   Genes: WP_064666081.1

12. Tryptophan synthase (indoleglycerol phosphate), EC 4.2.1.20
   C'-(3-Indolyl)-glycerol 3-phosphate + L-Serine -> Glyceraldehyde 3-phosphate + H2O + L-Tryptophan  (cytosol)
   Genes: WP_064666080.1 and WP_064666330.1

13. Tryptophan synthase (indoleglycerol phosphate), EC 4.2.1.20
   C'-(3-Indolyl)-glycerol 3-phosphate -> Glyceraldehyde 3-phosphate + Indole  (cytosol)
   Genes: WP_064666080.1 and WP_064666330.1

14. Tryptophan synthase (indole), EC 4.2.1.20
   Indole + L-Serine -> H2O + L-Tryptophan  (cytosol)
   Genes: WP_064666080.1 and WP_064666330.1

15. Phenylalanine transaminase, EC 2.6.1.9
   2-Oxoglutarate + L-Phenylalanine <-> L-Glutamate + Phenylpyruvate  (cytosol)
   Genes: WP_064664587.1 or WP_064666798.1 or WP_064666803.1 or WP_064667669.1 or WP_064668725.1

16. Tyrosine transaminase, EC 2.6.1.1, 2.6.1.5, 2.6.1.57
   2-Oxoglutarate + L-Tyrosine <-> 3-(4-Hydroxyphenyl)pyruvate + L-Glutamate  (cytosol)
   Genes: WP_064664587.1 or WP_064666798.1 or WP_064666803.1 or WP_064667669.1 or WP_064668725.1

17. Chorismate mutase, EC 5.4.99.5
   Chorismate -> Prephenate  (cytosol)
   Genes: WP_064665863.1 or WP_064665864.1

18. Prephenate dehydrogenase, EC 1.3.1.12
   Nicotinamide adenine dinucleotide + Prephenate -> 3-(4-Hydroxyphenyl)pyruvate + CO2 + Nicotinamide adenine dinucleotide - reduced  (cytosol)
   Genes: WP_064665863.1

19. Prephenate dehydratase, EC 4.2.1.91
   H+ + Prephenate -> CO2 + H2O + Phenylpyruvate  (cytosol)
   Genes: WP_064665864.1

Genes: WP_064666082.1, WP_064666084.1, WP_064666083.1, WP_064665863.1, WP_064665864.1, WP_064667647.1, WP_064664851.1, WP_064667385.1, WP_064668203.1, WP_064666081.1, WP_064664587.1, WP_064666798.1, WP_064666803.1, WP_064667669.1, WP_064668725.1, WP_064666291.1, WP_064668290.1, WP_016709531.1, WP_064666080.1, WP_064666330.1